# Protein homeostasis > protein quality control > mitochondrial Hsp70 chaperone system

Organism: Oryza sativa ssp. japonica
Source: MapMan bin assignment (PLAZA 5.0)

Protein homeostasis > protein quality control > mitochondrial Hsp70 chaperone system > chaperone (mtHsc70) (3):
- LOC4330888 (heat shock 70 kDa protein, mitochondrial)
- LOC4331379 (heat shock 70 kDa protein, mitochondrial)
- LOC9270165 (heat shock 70 kDa protein, mitochondrial)

Protein homeostasis > protein quality control > mitochondrial Hsp70 chaperone system > co-chaperone (Hsp40) (2):
LOC4351608, LOC4339933

Protein homeostasis > protein quality control > mitochondrial Hsp70 chaperone system > nucleotide exchange factor (MGE) (2):
LOC4345316, LOC4346621

Identifier: 19.1.3
Parent bin: Protein homeostasis > protein quality control
Child terms with annotated genes: Protein homeostasis > protein quality control > mitochondrial Hsp70 chaperone system > chaperone (mtHsc70) (3); Protein homeostasis > protein quality control > mitochondrial Hsp70 chaperone system > co-chaperone (Hsp40) (2); Protein homeostasis > protein quality control > mitochondrial Hsp70 chaperone system > nucleotide exchange factor (MGE) (2)
